Protein translocation > nucleus > nucleocytoplasmic transport > nuclear pore complex (NPC) > outer ring > scaffold nucleoporin (ELYS)
Sequoiadendron giganteum, MapMan bin assignment (PLAZA 5.0)

Identifier: 23.5.1.1.1.10
Parent bin: Protein translocation > nucleus > nucleocytoplasmic transport > nuclear pore complex (NPC) > outer ring

Genes assigned to this bin (1):
- SEGI_38311
